Organism: Buttiauxella brennerae ATCC 51605. Proteins placed by automatic annotation (unreviewed entries).

Other members. Genes: M975_4312 (A0A1B7IEL1), M975_4319 (A0A1B7IEM3)

Pathway: D-tagatose 6-phosphate degradation (carbohydrate metabolism) in Buttiauxella brennerae ATCC 51605.
